# Histidine metabolism - Methylobacillus flagellatus
KEGG pathway mfa00340
Organism: Methylobacillus flagellatus (Prokaryotes > Bacteria > Betaproteobacteria > Methylobacillus)
Genes are placed on KEGG's reference pathway by orthology. The organism may not use every step.
Class: Metabolism > Amino acid metabolism

Histidine biosynthesis, PRPP => histidine (module M00026, complete in this genome):
(1) 5-Phospho-alpha-D-ribose 1-diphosphate <=> 1-(5-Phospho-D-ribosyl)-ATP. 1-(5-Phospho-D-ribosyl)-ATP + Diphosphate <=> ATP + 5-Phospho-alpha-D-ribose 1-diphosphate (R01071, EC 2.4.2.17). Catalysed by ATP phosphoribosyltransferase: Mfla_0247; ATP phosphoribosyltransferase regulatory subunit: Mfla_1584.
(2) 1-(5-Phospho-D-ribosyl)-ATP => Phosphoribosyl-AMP. 1-(5-Phospho-D-ribosyl)-ATP + H2O <=> Phosphoribosyl-AMP + Diphosphate (R04035, EC 3.6.1.31). Catalysed by phosphoribosyl-ATP pyrophosphohydrolase: Mfla_0256.
(3) Phosphoribosyl-AMP => 5-(5-Phospho-D-ribosylaminoformimino)-1-(5-phosphoribosyl)-imidazole-4-carboxamide. Phosphoribosyl-AMP + H2O <=> 5-(5-Phospho-D-ribosylaminoformimino)-1-(5-phosphoribosyl)-imidazole-4-carboxamide (R04037, EC 3.5.4.19). Catalysed by phosphoribosyl-AMP cyclohydrolase: Mfla_0255.
(4) 5-(5-Phospho-D-ribosylaminoformimino)-1-(5-phosphoribosyl)-imidazole-4-carboxamide <=> N-(5'-Phospho-D-1'-ribulosylformimino)-5-amino-1-(5''-phospho-D-ribosyl)-4-imidazolecarboxamide (R04640, EC 5.3.1.16). Catalysed by phosphoribosylformimino-5-aminoimidazole carboxamide ribotide isomerase: Mfla_1651, Mfla_0253.
(5) N-(5'-Phospho-D-1'-ribulosylformimino)-5-amino-1-(5''-phospho-D-ribosyl)-4-imidazolecarboxamide => D-erythro-1-(Imidazol-4-yl)glycerol 3-phosphate. N-(5'-Phospho-D-1'-ribulosylformimino)-5-amino-1-(5''-phospho-D-ribosyl)-4-imidazolecarboxamide + L-Glutamine <=> D-erythro-1-(Imidazol-4-yl)glycerol 3-phosphate + 1-(5'-Phosphoribosyl)-5-amino-4-imidazolecarboxamide + L-Glutamate (R04558, EC 4.3.2.10). Catalysed by imidazole glycerol-phosphate synthase subunit HisF: Mfla_0254; imidazole glycerol-phosphate synthase subunit HisH: Mfla_0252.
(6) D-erythro-1-(Imidazol-4-yl)glycerol 3-phosphate => 3-(Imidazol-4-yl)-2-oxopropyl phosphate. D-erythro-1-(Imidazol-4-yl)glycerol 3-phosphate <=> 3-(Imidazol-4-yl)-2-oxopropyl phosphate + H2O (R03457, EC 4.2.1.19). Catalysed by imidazoleglycerol-phosphate dehydratase: Mfla_0251.
(7) 3-(Imidazol-4-yl)-2-oxopropyl phosphate <=> L-Histidinol phosphate. L-Histidinol phosphate + 2-Oxoglutarate <=> 3-(Imidazol-4-yl)-2-oxopropyl phosphate + L-Glutamate (R03243, EC 2.6.1.9). Catalysed by histidinol-phosphate aminotransferase: Mfla_1684, Mfla_0249.
(8) L-Histidinol phosphate => L-Histidinol. Reaction R03013. No gene is listed for this step.
(9) L-Histidinol => L-Histidinal. L-Histidinol + NAD+ <=> L-Histidinal + NADH + H+ (R03012, EC 1.1.1.23). Catalysed by histidinol dehydrogenase: Mfla_0248.
(10) L-Histidinal => L-Histidine. L-Histidinal + H2O + NAD+ <=> L-Histidine + NADH + H+ (R01163, EC 1.1.1.23). Catalysed by histidinol dehydrogenase: Mfla_0248.

Modules complete in this genome:
Histidine biosynthesis, PRPP => histidine (M00026)
